Fluorobenzoate degradation - Mycolicibacterium alvei
KEGG pathway malv00364
Organism: Mycolicibacterium alvei (Prokaryotes > Bacteria > Actinomycetota > Mycolicibacterium)
The steps and any description are KEGG's general ones. This genome's genes are matched to them by orthology.
Only part of this genome's gene assignments is listed here.
Class: Metabolism > Xenobiotics biodegradation and metabolism

Reactions:
- 5-Fluoromuconolactone => 2-Maleylacetate. 5-Fluoromuconolactone + H2O <=> 2-Maleylacetate + Hydrofluoric acid (R08120, EC 3.1.1.45). Catalysed by carboxymethylenebutenolidase: MALV_13310, MALV_15160.
- 4-Fluoromuconolactone => 2-Maleylacetate. 4-Fluoromuconolactone + H2O <=> 2-Maleylacetate + Hydrofluoric acid (R08121, EC 3.1.1.45). Catalysed by carboxymethylenebutenolidase: MALV_13310, MALV_15160.
